Mismatch repair - Neoehrlichia mikurensis
KEGG pathway nmik03430
Organism: Neoehrlichia mikurensis (Prokaryotes > Bacteria > Alphaproteobacteria > Neoehrlichia)
Projected from a reference pathway through KEGG orthologs, so not all of it need apply to this organism.
Class: Genetic Information Processing > Replication and repair

Genes
- mutS (LUA81_03475): DNA mismatch repair protein MutS [K03555]
- mutL (LUA81_03245): DNA mismatch repair endonuclease MutL [K03572]
- LUA81_03325: UvrD-helicase domain-containing protein [K03657; EC 5.6.2.4]
- xseA (LUA81_02115): exodeoxyribonuclease VII large subunit [K03601; EC 3.1.11.6]
- xseB (LUA81_02750): exodeoxyribonuclease VII small subunit [K03602; EC 3.1.11.6]
- recJ (LUA81_01840): single-stranded-DNA-specific exonuclease RecJ [K07462; EC 3.1.-.-]
- ssb (LUA81_03505): single-stranded DNA-binding protein [K03111]
- dnaE (LUA81_03060): DNA polymerase III subunit alpha [K02337; EC 2.7.7.7]
- dnaN (LUA81_01270): DNA polymerase III subunit beta [K02338; EC 2.7.7.7]
- dnaX (LUA81_01920): DNA polymerase III subunit gamma/tau [K02343; EC 2.7.7.7]
- LUA81_03555: AAA family ATPase [K02341; EC 2.7.7.7]
- dnaQ (LUA81_04600): DNA polymerase III subunit epsilon [K02342; EC 2.7.7.7]
- ligA (LUA81_00995): NAD-dependent DNA ligase LigA [K01972; EC 6.5.1.2]
